Pentose and glucuronate interconversions in unclassified Oscillibacter (metagenomic species pangenome msp_1238)
Subsystem of Gut microbiome atlas model msp_1238, a genome-scale metabolic model of unclassified Oscillibacter (metagenomic species pangenome msp_1238). It holds 3 reactions.
The model file names no subsystems; reactions are grouped by the subsystem or pathway that their identifiers have in BiGG, VMH, KEGG or MetaCyc, so a group may be only a fragment of its pathway.

1. D-Xylose ketol-isomerase, EC 5.3.1.5
   Xylose ⇌ D-Lyxulose  (cytosol)

2. ATP:D-xylulose 5-phosphotransferase, EC 2.7.1.17
   ATP + D-Lyxulose → ADP + D-Xylulose5-phosphate  (cytosol)

3. 2-Dehydro-3-deoxy-D-gluconate:NAD+ 5-oxidoreductase, EC 1.1.1.125, 1.1.1.127
   NADH + H+ + 2,5-Diketo-3-deoxy-D-gluconate → NAD + 2-keto-3-deoxygluconate  (cytosol)